Organism: Beta vulgaris subsp. vulgaris
Source: MapMan bin assignment (MapMan store resource 534)

Genes assigned to this bin (1):
- bv6_136350_roxt

MapMan bin: RNA processing > pre-RNA splicing > spliceosome assembly and disassembly > RNA helicase activities > RNA helicase (Prp22)
Identifier: 16.1.5.1.6
Parent bin: RNA processing > pre-RNA splicing > spliceosome assembly and disassembly > RNA helicase activities
